# Protein modification > glycosylation > N-linked glycosylation > oligosaccharyl transferase (OST) complex > component HAP6

Organism: Asparagus officinalis
Source: MapMan bin assignment (PLAZA 5.0)

Genes assigned to this bin (13):
- evm.TU.AsparagusV1_01.1248.V1.1
- evm.TU.AsparagusV1_01.1302.V1.1
- evm.TU.AsparagusV1_01.2591.V1.1
- evm.TU.AsparagusV1_03.328.V1.1
- evm.TU.AsparagusV1_04.2738.V1.1
- evm.TU.AsparagusV1_04.2944.V1.1
- evm.TU.AsparagusV1_04.327.V1.1
- evm.TU.AsparagusV1_05.1191.V1.1
- evm.TU.AsparagusV1_05.2007.V1.1
- evm.TU.AsparagusV1_08.3314.V1.1
- evm.TU.AsparagusV1_09.445.V1.1
- evm.TU.AsparagusV1_10.526.V1.1
- evm.TU.AsparagusV1_10.566.V1.1

Identifier: 18.1.1.5.6
Parent bin: Protein modification > glycosylation > N-linked glycosylation > oligosaccharyl transferase (OST) complex
